Nitrogen metabolism in Fusarium pseudoanthophilum

Class: Energy metabolism. Proteins placed by automatic annotation (unreviewed entries).

Member: glutamate synthase (NADH) (EC 1.4.1.14). Genes: FPANT_4627 (A0A8H5PEW3)
  2 L-glutamate + NAD(+) = L-glutamine + 2-oxoglutarate + NADH + H(+) [RHEA:13753]
